Organism: Anaerococcus tetradius. Proteins placed by automatic annotation (unreviewed entries).

Sub-pathway: sn-glycerol 3-phosphate from glycerol
Step 1 of 1: glycerol kinase (EC 2.7.1.30). Genes: glpK (HMPREF3200_00039, A0A133KIC7)
  glycerol + ATP = sn-glycerol 3-phosphate + ADP + H(+) [RHEA:21644]

Pathway: glycerol degradation via glycerol kinase pathway (polyol metabolism) in Anaerococcus tetradius.
